S-adenosyl-L-methionine biosynthesis in Cettia cetti

Class: Amino-acid biosynthesis. Proteins placed by automatic annotation (unreviewed entries).

Sub-pathway: S-adenosyl-L-methionine from L-methionine
Step 1 of 1: methionine adenosyltransferase (EC 2.5.1.6). Genes: Mat1a (CETCET_R09351, A0A7L3QGF1), Mat2a (CETCET_R06010, A0A7L3QUK9)
  L-methionine + ATP + H2O = S-adenosyl-L-methionine + phosphate + diphosphate [RHEA:21080]

Not placed at a step:
Other members. Genes: Mat2b (CETCET_R08731, A0A7L3Q654)
